Organism: Arthrobacter alpinus. Proteins placed by automatic annotation (unreviewed entries).

Sub-pathway: L-leucine from 3-methyl-2-oxobutanoate
Step 1 of 4: 2-isopropylmalate synthase (EC 2.3.3.13). Genes: leuA (AOC05_07290, A0A0M3UG59)
  3-methyl-2-oxobutanoate + acetyl-CoA + H2O = (2S)-2-isopropylmalate + CoA + H(+) [RHEA:21524]
Step 2 of 4: 3-isopropylmalate dehydratase (EC 4.2.1.33). Genes: leuC (AOC05_01045, A0A0M4QUM7), leuC (AOC05_09525, A0A0M4RS06), leuD (AOC05_01050, A0A0M5LX57)
  (2R,3S)-3-isopropylmalate = (2S)-2-isopropylmalate [RHEA:32287]
Step 3 of 4: 3-isopropylmalate dehydrogenase (EC 1.1.1.85). Genes: leuB (AOC05_09610, A0A0M4QMU4)
  (2R,3S)-3-isopropylmalate + NAD(+) = 4-methyl-2-oxopentanoate + CO2 + NADH [RHEA:32271]
Step 4 of 4: branched-chain-amino-acid transaminase (EC 2.6.1.42). Genes: AOC05_09605 (A0A0M3UGC3)
  L-valine + 2-oxoglutarate = 3-methyl-2-oxobutanoate + L-glutamate [RHEA:24813]
  L-isoleucine + 2-oxoglutarate = (S)-3-methyl-2-oxopentanoate + L-glutamate [RHEA:24801]
  L-leucine + 2-oxoglutarate = 4-methyl-2-oxopentanoate + L-glutamate [RHEA:18321]

Pathway: L-leucine biosynthesis (amino-acid biosynthesis) in Arthrobacter alpinus.
